# Predicted complex NHSL2-PENK-TPT1
Organism: Homo sapiens
Complex Portal accession: CPX-18700

Components:
- PENK (Proenkephalin-A, UniProt P01210)
- TPT1 (Translationally-controlled tumor protein, UniProt P13693)
- NHSL2 (NHS-like protein 2, UniProt Q5HYW2)

hu.MAP: huMAP3_04898.1
Evidence: machine learning method evidence used in automatic assertion (ECO:0008004)